A KEGG organism pathway
Organism: Sanguibacter keddieii (Prokaryotes > Bacteria > Actinomycetota > Sanguibacter)
The steps and any description are KEGG's general ones. This genome's genes are matched to them by orthology.

[Reactions]
  L-Tyrosine <=> 3-(4-Hydroxyphenyl)pyruvate. L-Tyrosine + 2-Oxoglutarate <=> 3-(4-Hydroxyphenyl)pyruvate + L-Glutamate (R00734, EC 2.6.1.9). Catalysed by histidinol-phosphate aminotransferase: Sked_22550, Sked_35930.
  Succinate semialdehyde => Succinate. Succinate semialdehyde + NAD+ + H2O <=> Succinate + NADH + H+ (R00713, EC 1.2.1.16). Catalysed by succinate-semialdehyde dehydrogenase / glutarate-semialdehyde dehydrogenase: Sked_23320, Sked_28560.
  Succinate semialdehyde => Succinate. Succinate semialdehyde + NADP+ + H2O <=> Succinate + NADPH + H+ (R00714, EC 1.2.1.16, 1.2.1.79). Catalysed by succinate-semialdehyde dehydrogenase / glutarate-semialdehyde dehydrogenase: Sked_23320, Sked_28560.
  3,4-Dihydroxyphenylethyleneglycol <=> 3,4-Dihydroxymandelaldehyde. 3,4-Dihydroxyphenylethyleneglycol + NAD+ <=> 3,4-Dihydroxymandelaldehyde + NADH + H+ (R04880, EC 1.1.1.1). Catalysed by acetaldehyde dehydrogenase / alcohol dehydrogenase: Sked_09620; alcohol dehydrogenase, propanol-preferring: Sked_00450.

The pathway described above: Tyrosine metabolism - Sanguibacter keddieii
KEGG pathway ske00350
Class: Metabolism > Amino acid metabolism
